Pyridoxal 5'-phosphate biosynthesis in Glarea lozoyensis 74030

Class: Cofactor biosynthesis. Proteins placed by automatic annotation (unreviewed entries).

Member: pyridoxal 5'-phosphate synthase (glutamine hydrolyzing) (EC 4.3.3.6). Genes: M7I_2307 (H0EIF2)
  aldehydo-D-ribose 5-phosphate + D-glyceraldehyde 3-phosphate + L-glutamine = pyridoxal 5'-phosphate + L-glutamate + phosphate + 3 H2O + H(+) [RHEA:31507]
